L-tryptophan degradation via kynurenine pathway in Verticillium longisporum

Class: Amino-acid degradation. Proteins placed by automatic annotation (unreviewed entries).

Sub-pathway: L-kynurenine from L-tryptophan
Step 2 of 2: arylformamidase (EC 3.5.1.9). Genes: BN1708_015402 (A0A0G4M3U4), BN1708_001330 (A0A0G4MN18)
  N-formyl-L-kynurenine + H2O = L-kynurenine + formate + H(+) [RHEA:13009]
